L-lysine degradation via saccharopine pathway in Oriolus oriolus

Class: Amino-acid degradation. Proteins placed by automatic annotation (unreviewed entries).

Sub-pathway: glutaryl-CoA from L-lysine
Step 1 of 6: saccharopine dehydrogenase (NAD(+), L-glutamate-forming) (EC 1.5.1.9); saccharopine dehydrogenase (NADP(+), L-lysine-forming) (EC 1.5.1.8). Genes: Aass (ORIORI_R04909, A0A7L1PC72)
  L-saccharopine + NAD(+) + H2O = (S)-2-amino-6-oxohexanoate + L-glutamate + NADH + H(+) [RHEA:24520]
  L-saccharopine + NADP(+) + H2O = L-lysine + 2-oxoglutarate + NADPH + H(+) [RHEA:19373]

Not placed at a step:
Other members. Genes: Dlst (ORIORI_R12199, A0A7L1PJ76)
